Xylene degradation in Brucella microti (strain CCM 4915)
Subsystem of Path2Models BMID000000141273, a genome-scale metabolic model of Brucella microti (strain CCM 4915). It holds 8 reactions and 15 genes.
The model assigns no subsystems; reactions are grouped by the KEGG pathway of their KEGG reaction, so a group may be only a fragment of its pathway. Arrows are two-way because the pipeline did not curate directions.

1. 3-Methylcatechol:oxygen 2,3-oxidoreductase(decyclizing), EC 1.13.11.-, 1.13.11.2
   H(+) + 2-Hydroxy-6-keto-2,4-heptadienoate ⇌ 3-methylcatechol + dioxygen  (intracellular)
   Genes: BMI_II1166 or MetaCyc_GJUE_3368_MONOMER

2. R05247, EC 1.13.11.-, 1.14.12.-
   H(+) + NADH(2-) + dioxygen + p-cumate ⇌ cis-5,6-dihydroxy-4-isopropylcyclohexa-1,3-dienecarboxylate + NAD(+)  (intracellular)
   Genes: BMI_II722

3. acetaldehyde:NAD+ oxidoreductase (CoA-acetylating), EC 1.2.1.10
   H(+) + NADH(2-) + acetyl-CoA(4-) ⇌ CoA + acetaldehyde + NAD(+)  (intracellular)
   Genes: MetaCyc_GJUE_2871_MONOMER or MetaCyc_GJUE_3104_MONOMER or MetaCyc_GJUE_3209_MONOMER or MetaCyc_GJUE_3261_MONOMER or MetaCyc_GJUE_3279_MONOMER or MetaCyc_GJUE_3363_MONOMER or MetaCyc_GJUE_3379_MONOMER or MetaCyc_GJUE_206_MONOMER or MetaCyc_GJUE_213_MONOMER or MetaCyc_GJUE_372_MONOMER

4. 4-hydroxy-2-oxopentanoate pyruvate-lyase (acetaldehyde-forming), EC 4.1.3.39
   pyruvate + acetaldehyde ⇌ 4-hydroxy-2-oxopentanoate  (intracellular)
   Genes: MetaCyc_GJUE_3364_MONOMER

5. R02601, EC 4.2.1.-, 4.2.1.80
   H2O + 2-Hydroxy-2,4-pentadienoate ⇌ 4-hydroxy-2-oxopentanoate  (intracellular)
   Genes: MetaCyc_GJUE_3366_MONOMER

6. 4-Methylcatechol:oxygen 2,3-oxidoreductase(decyclizing), EC 1.13.11.2
   H(+) + 2-Hydroxy-5-methyl-cis,cis-muconic semialdehyde ⇌ dioxygen + 4-methylcatechol  (intracellular)
   Genes: BMI_II1166 or MetaCyc_GJUE_3368_MONOMER

7. R05297, EC 4.2.1.132, 4.2.1.80
   2-Hydroxy-cis-hex-2,4-dienoate + H2O ⇌ 4-hydroxy-2-oxohexanoate  (intracellular)
   Genes: MetaCyc_GJUE_3366_MONOMER

8. R05298, EC 4.1.3.-, 4.1.3.39
   pyruvate + propanal ⇌ 4-hydroxy-2-oxohexanoate  (intracellular)